Clusters of the STRING functional association network
Organism: Klebsiella ornithinolytica

P-type potassium transmembrane transporter activity, and GAF domain: kdpE, kdpD, kdpC, kdpB, kdpA
Mixed, incl. Bacterial regulatory protein, Fis family, and Cellular response to virus: yicC, glnG, glnL, glnD, glnK, amtB, pspF, pspA, pspB, pspC, AJF72879.1, ycjX, ycjF, tyrR, AJF75308.1, AJF73371.1, AJF73372.1, AJF73373.1, AJF73374.1, zraR_2, glnB, acoR_2, fhlA, zraR_1, AJF75109.1
Mixed, incl. Bacterial regulatory protein, Fis family, and Regulation of nitrogen utilization: yicC, glnG, glnL, glnD, glnK, amtB, pspF, AJF75308.1, AJF73371.1, AJF73372.1, AJF73373.1, AJF73374.1, zraR_2, glnB, acoR_2, fhlA, zraR_1, AJF75109.1
Bacterial regulatory protein, Fis family, and Regulation of nitrogen utilization: yicC, glnG, glnL, glnD, glnK, amtB, pspF, zraR_2, glnB, acoR_2, fhlA, zraR_1, AJF75109.1
Bacterial regulatory protein, Fis family: pspF, zraR_2, acoR_2, fhlA, zraR_1, AJF75109.1
Regulation of nitrogen utilization, and PAS fold: glnG, glnL, glnD, glnK, amtB, glnB
Mixed, incl. Arsenite transport, and Bacterial regulatory protein, Fis family: AJF75308.1, AJF73371.1, AJF73372.1, AJF73373.1, AJF73374.1
Mixed, incl. Cellular response to virus, and Regulation of cellular response to stress: pspA, pspB, pspC, AJF72879.1, ycjX, ycjF, tyrR
Mixed, incl. YidE/YbjL duplication, and Glutaredoxin subgroup: yhhQ, dcrB, AJF75239.1, ybjM, grxA, AJF72424.1, yccS_2, yccF, AJF72583.1, AJF74144.1
Mixed, incl. Glutaredoxin subgroup, and Basic amino acid transport: yhhQ, grxA, AJF72424.1, yccS_2, yccF
Mixed, incl. Molybdopterin oxidoreductase, and DsrEFH-like: tusB, tusC, tusD, AJF70578.1, tusA, torZ, AJF70779.1, selA_1, fdhE, fdoI, fdoH, AJF71014.1, AJF71015.1, ydhR, selU, dorA, dmsA_4, dmsB_2, dmsC_3, tusE, mnmA, AJF72717.1, AJF72718.1, AJF72719.1, AJF72720.1, AJF75264.1, selD, AJF73081.1, AJF73082.1, fdnH, fdnI, dmsA_2, dmsC_2, dmsD_2, yedE, yedF, ychN
Mixed, incl. Molybdopterin oxidoreductase, and Selenium: torZ, selA_1, fdhE, fdoI, fdoH, AJF71014.1, AJF71015.1, ydhR, selU, dorA, dmsA_4, dmsB_2, dmsC_3, AJF72717.1, AJF72718.1, AJF72719.1, AJF72720.1, AJF75264.1, selD, AJF73081.1, AJF73082.1, fdnH, fdnI, dmsA_2, dmsC_2, dmsD_2
Mixed, incl. Anaerobic respiration, and Signal sequence binding: torZ, ydhR, dorA, dmsA_4, dmsB_2, dmsC_3, AJF72717.1, AJF72718.1, AJF72719.1, AJF72720.1, AJF75264.1, dmsA_2, dmsC_2, dmsD_2
Dimethyl sulfoxide reductase activity, and Signal sequence binding: dmsA_4, dmsB_2, dmsC_3, dmsA_2, dmsC_2, dmsD_2
Mixed, incl. 4Fe-4S dicluster domain, and ABC transporter, phosphonate, periplasmic substrate-binding protein: AJF72717.1, AJF72718.1, AJF72719.1, AJF72720.1, AJF75264.1
Formate dehydrogenase (NAD+) activity, and Selenium: selA_1, fdhE, fdoI, fdoH, AJF71014.1, AJF71015.1, selU, selD, AJF73081.1, AJF73082.1, fdnH, fdnI
Mixed, incl. Chaperone, and Protein catabolic process: hslR, hslO, ibpB, AJF70938.1, hslU, hslV, cbpM, cbpA, yoaE_3, AJF71302.1, fxsA, groES, groEL, queG, nnr, AJF71333.1, miaA, hflX, hflK, hflC, dnaK, dnaJ, clpP, clpX, lon_2, htpG, clpS, clpA, aat, AJF73375.1, AJF73553.1, dnaK_1, clpB, grpE, yggG_1, hflB, rrmJ, yhbY
Formate dehydrogenase (cytochrome-c-553) activity, and Formate dehydrogenase, gamma subunit: fdhE, fdoI, fdoH, AJF71014.1, AJF71015.1
Chaperone, and Protein catabolic process: hslR, hslO, ibpB, AJF70938.1, hslU, hslV, cbpM, cbpA, yoaE_3, AJF71302.1, fxsA, groES, groEL, dnaK, dnaJ, clpP, clpX, lon_2, htpG, clpS, clpA, aat, AJF73375.1, AJF73553.1, dnaK_1, clpB, grpE, yggG_1
Mixed, incl. DsrEFH-like, and Sulfurtransferase TusA: tusB, tusC, tusD, AJF70578.1, tusA, AJF70779.1, tusE, mnmA, yedE, yedF, ychN
DsrEFH-like, and Thiamine biosynthesis protein (ThiI): tusB, tusC, tusD, AJF70578.1, tusE, mnmA
Sulfurtransferase TusA, and DsrE/DsrF-like family: tusA, AJF70779.1, yedE, yedF, ychN
Stress response, and HslUV protease complex: hslR, hslO, ibpB, AJF70938.1, hslU, hslV, fxsA, groES, groEL, dnaK, dnaJ, clpP, clpX, lon_2, htpG, AJF73375.1, AJF73553.1, dnaK_1, clpB, grpE
Mixed, incl. Menaquinone metabolic process, and C4-dicarboxylate transport: AJF70936.1, menA, dcuB, dcuA, yjeH, yjjB, yjjP, acrR_2, kefA_2, dcuC, ycdZ, mdtH, AJF72709.1, uspF, ydiI, marC_1, AJF73935.1, tyrP_2, menE, menC, menB, AJF74220.1, menD, AJF74223.1, rbn, sdcS, yqfB, mtr_1
Mixed, incl. C4-dicarboxylate transport, and Tryptophan/tyrosine permease family: AJF70936.1, dcuB, dcuA, yjeH, yjjB, yjjP, dcuC, ycdZ, mdtH, AJF72709.1, uspF, AJF73935.1, tyrP_2, sdcS, yqfB, mtr_1
Mixed, incl. Tryptophan/tyrosine permease family, and C4-dicarboxylate transport: yjeH, yjjB, yjjP, dcuC, ycdZ, AJF72709.1, uspF, AJF73935.1, tyrP_2, yqfB, mtr_1
Mixed, incl. C4-dicarboxylate transport, and Protein of unknown function (DUF1097): yjjB, yjjP, dcuC, ycdZ, tyrP_2, yqfB
Mixed, incl. ATP-dependent protein folding chaperone, and Proteolysis involved in protein catabolic process: hslU, hslV, groES, groEL, dnaK, dnaJ, clpP, clpX, lon_2, htpG, AJF73375.1, AJF73553.1, dnaK_1, clpB, grpE
Anaerobic c4-dicarboxylate membrane transporter, and TrkA-C domain: AJF70936.1, dcuB, dcuA, mdtH, sdcS
ATP-dependent protein folding chaperone, and HslUV protease complex: hslU, hslV, groES, groEL, dnaK, dnaJ, htpG, AJF73553.1, dnaK_1, grpE
Menaquinone metabolic process: menE, menC, menB, AJF74220.1, menD
Cellular response to oxygen levels, and dephospho-CoA kinase activity: AJF72063.1, AJF72064.1, AJF72065.1, AJF74604.1, AJF74605.1
ATP-dependent protein folding chaperone, and Chaperone DnaJ, C-terminal: groES, groEL, dnaK, dnaJ, grpE
Mixed, incl. Zinc ion transport, and ABC transporter, TroCD-like: zntR, AJF70542.1, zntA, pitA_1, dctA, fieF, zinT, zur, AJF71223.1, dus_3, gltP_2, yjiA_3, AJF71535.1, yjiY, AJF71605.1, cueO, copA, cueR_2, AJF72088.1, cstA, AJF72183.1, zitB, ybiI_2, AJF72368.1, mntR, ybiR, yccU, putP, AJF75258.1, tcyP, ydjM, zntB, zntB_1, mta, yebN, lytM_1, znuA, znuC, znuB, yjiA_1, ipdC, ssaB, mntB_3, AJF74552.1, AJF74600.1, fhuC_1, mntB_2, mntB_1, zupT
Mixed, incl. Zinc ion transport, and ABC transporter, TroCD-like: zntR, AJF70542.1, zntA, pitA_1, fieF, zinT, zur, AJF71223.1, dus_3, cueO, copA, cueR_2, AJF72088.1, zitB, AJF72368.1, mntR, ybiR, yccU, AJF75258.1, zntB, zntB_1, mta, yebN, lytM_1, znuA, znuC, znuB, ipdC, ssaB, mntB_3, AJF74552.1, AJF74600.1, fhuC_1, mntB_2, mntB_1, zupT
Zinc ion transport, and Helix_turn_helix, mercury resistance: zntR, AJF70542.1, zntA, pitA_1, fieF, cueO, copA, cueR_2, zitB, AJF75258.1, zntB, zntB_1, mta, ipdC, zupT
Zinc ion transport, and Heavy-metal-associated domain: zntA, pitA_1, fieF, cueO, copA, zitB, zntB, zntB_1, ipdC, zupT
Heavy-metal-associated domain, and Zinc ion transport: zntA, fieF, cueO, copA, zupT
Zinc ion transmembrane transport, and Phosphate transport: pitA_1, zitB, zntB, zntB_1, ipdC
Helix_turn_helix, mercury resistance: zntR, AJF70542.1, cueR_2, AJF75258.1, mta
